Pathway: mRNA surveillance pathway - Sitophilus oryzae (rice weevil)
KEGG pathway soy03015
Organism: Sitophilus oryzae (rice weevil) (Eukaryotes > Animals > Insects > Coleoptera)
Projected from a reference pathway through KEGG orthologs, so not all of it need apply to this organism.
Class: Genetic Information Processing > Translation

[Interactions and regulation (reference wiring, genes placed by orthology)]
  Cbp80 binds Cbp20 and Upf1.
  115889635 [NUDT21]/115889637 [NUDT21] binds 115886359 [CPSF6_7].
  cbc binds Pcf11.
  The complex of Fip1 + Cpsf73 + CPSF2 + CPSF1 + Clp binds the complex of 115878698 [PFS2] + Wdr82 + 115874664 [PPP1C]/115875832 [PPP1C]/115884197 [PPP1C] + Ssu72.
  115885267 [NXF]/115887574 [NXF] binds Nxt1.
  Sym binds the complex of CstF50 + CstF64 + su(f).
  Rbp6 group (Rbp6, Hrb27C, msi, 115884474 [MSI]) binds pAbp/115882134 [PABPC].
  eRF1 binds the complex of Upf1 + Upf2 + 115881335 [UPF3].
  The complex of Upf1 + Upf2 + 115881335 [UPF3] binds eRF3.
  eRF3 binds pAbp/115882134 [PABPC].
  nonC binds mts group (mts, tws, wdb, Pp2A-29B, 115888534 [PPP2R1], 115884254 [PPP2R3], 115890542 [PPP2R3], 115888899 [PPP2R5]) and 115881985 [SMG7].
  nonC activates Upf1 by phosphorylation and binding.
  115881985 [SMG7] binds Smg5 and Upf1.
  Smg5 binds Upf1.
  mts group binds Smg5 and Smg6.
  Smg6 binds Upf1.
  HBS1 binds 115884821 [PELO].

[Genes]
  Cbp80 (115877025): nuclear cap-binding protein subunit 1 [K12882]
  Cbp20 (115886414): nuclear cap-binding protein subunit 2 [K12883]
  115881335: regulator of nonsense transcripts 3B-like [K14328]
  tsu (115887996): RNA-binding protein 8A [K12876]
  mago (115879731): protein mago nashi [K12877]
  btz (115889319): protein CASC3 isoform X1 [K14323]
  115882795: eukaryotic initiation factor 4A-III [K13025; EC 5.6.2.7]
  Bin1 (115881958): histone deacetylase complex subunit SAP18 [K14324]
  Pnn (115884971): pinin [K13114]
  Acn (115889564): apoptotic chromatin condensation inducer in the nucleus isoform X1 [K12875]
  Ref1 (115884422): THO complex subunit 4 [K12881]
  115874772: nucleoporin GLE1 isoform X1 [K18723]
  115885267: nuclear RNA export factor 1-like [K14284]
  115887574: nuclear RNA export factor 1-like [K14284]
  Nxt1 (115890109): NTF2-related export protein [K14285]
  Hel25E (115884526): ATP-dependent RNA helicase WM6 [K12812; EC 5.6.2.7]
  Pym (115881061): partner of Y14 and mago [K14294]
  115884071: serine/arginine repetitive matrix protein 1-like isoform X1 [K13171]
  115879688: mRNA-capping enzyme [K13917; EC 2.7.7.50, 3.6.1.74]
  caz (115875550): RNA-binding protein cabeza [K13098]
  TBPH (115885016): TAR DNA-binding protein 43 isoform X1 [K23600]
  Pabp2 (115888455): polyadenylate-binding protein 2 isoform X1 [K14396]
  115889635: cleavage and polyadenylation specificity factor subunit 5-like [K14397]
  115889637: cleavage and polyadenylation specificity factor subunit 5-like [K14397]
  115886359: cleavage and polyadenylation specificity factor subunit CG7185-like isoform X1 [K14398]
  hrg (115877803): poly(A) polymerase type 3 [K14376; EC 2.7.7.19]
  cbc (115874748): protein CLP1 homolog [K14399; EC 2.7.1.78]
  Pcf11 (115874602): uncharacterized protein LOC115874602 isoform X1 [K14400]
  CPSF1 (115880785): cleavage and polyadenylation specificity factor subunit 1 [K14401]
  CPSF2 (115887343): probable cleavage and polyadenylation specificity factor subunit 2 isoform X1 [K14402]
  Cpsf73 (115891144): cleavage and polyadenylation specificity factor 73 [K14403; EC 3.1.27.-]
  Clp (115886232): cleavage and polyadenylation specificity factor subunit 4 [K14404]
  Fip1 (115877528): pre-mRNA 3'-end-processing factor FIP1 [K14405]
  115878698: pre-mRNA 3' end processing protein WDR33-like [K15542]
  Wdr82 (115886314): WD repeat-containing protein 82 [K14962]
  115874664: serine/threonine-protein phosphatase PP1-gamma catalytic subunit-like [K06269; EC 3.1.3.16]
  115875832: serine/threonine-protein phosphatase PP1-beta catalytic subunit [K06269; EC 3.1.3.16]
  115884197: serine/threonine-protein phosphatase alpha-2 isoform [K06269; EC 3.1.3.16]
  Ssu72 (115878695): RNA polymerase II subunit A C-terminal domain phosphatase SSU72 [K15544; EC 3.1.3.16]
  CstF50 (115878744): cleavage stimulation factor subunit 1 [K14406]
  CstF64 (115886734): cleavage stimulation factor subunit 2 isoform X1 [K14407]
  su(f) (115875988): protein suppressor of forked [K14408]
  Sym (115879635): symplekin [K06100]
  Rbp6 (115877679): RNA-binding protein Musashi homolog Rbp6 isoform X1 [K14411]
  Hrb27C (115882021): heterogeneous nuclear ribonucleoprotein 27C isoform X1 [K14411]
  msi (115884439): RNA-binding protein Musashi homolog 2 isoform X1 [K14411]
  115884474: uncharacterized protein LOC115884474 [K14411]
  pAbp (115876896): polyadenylate-binding protein 4-like [K13126]
  115882134: polyadenylate-binding protein 4-like isoform X1 [K13126]
  eRF1 (115880051): eukaryotic peptide chain release factor subunit 1 [K03265]
  eRF3 (115879119): eukaryotic peptide chain release factor GTP-binding subunit ERF3A isoform X1 [K03267]
  Upf1 (115884543): regulator of nonsense transcripts 1 homolog [K14326; EC 5.6.2.5, 5.6.2.3]
  Upf2 (115889967): regulator of nonsense transcripts 2 [K14327]
  nonC (115880587): serine/threonine-protein kinase SMG1 [K08873; EC 2.7.11.1]
  115881985: protein SMG7-like [K14409]
  Smg5 (115886009): protein SMG5 [K11125]
  Smg6 (115875527): uncharacterized protein LOC115875527 isoform X1 [K11124; EC 3.1.-.-]
  mts (115884209): serine/threonine-protein phosphatase 2A catalytic subunit beta isoform [K04382; EC 3.1.3.16]
  Pp2A-29B (115888344): LOW QUALITY PROTEIN: serine/threonine-protein phosphatase 2A 65 kDa regulatory subunit A alpha isoform-like [K03456]
  115888534: probable serine/threonine-protein phosphatase PP2A regulatory subunit [K03456]
  tws (115884805): serine/threonine-protein phosphatase 2A 55 kDa regulatory subunit B alpha isoform isoform X1 [K04354]
  115884254: serine/threonine-protein phosphatase 2A regulatory subunit B'' subunit gamma-like [K11583]
  115890542: serine/threonine-protein phosphatase 2A regulatory subunit B'' subunit alpha isoform X1 [K11583]
  wdb (115887969): serine/threonine-protein phosphatase 2A 56 kDa regulatory subunit epsilon isoform [K11584]
  115888899: serine/threonine-protein phosphatase 2A 56 kDa regulatory subunit gamma isoform-like isoform X1 [K11584]
  HBS1 (115880626): HBS1-like protein [K14416]
  115884821: protein pelota [K06965]
